Coenzyme metabolism > iron-sulfur cluster assembly machinery > cytosolic CIA system > assembly phase > scaffold protein (NBP35)
Brachypodium distachyon, MapMan bin assignment (PLAZA 5.0)

Identifier: 7.11.3.1.2
Parent bin: Coenzyme metabolism > iron-sulfur cluster assembly machinery > cytosolic CIA system > assembly phase

Genes assigned to this bin (2):
- Bradi5g13870
- LOC100835347 (cytosolic Fe-S cluster assembly factor NBP35)
